A KEGG organism pathway
Organism: Streptomyces subrutilus (Prokaryotes > Bacteria > Actinomycetota > Streptomyces)
The steps and any description are KEGG's general ones. This genome's genes are matched to them by orthology.

Reaction sequence 1 (genes listed for only part of it)
(1) D-Glucose 1-phosphate => ADP-glucose. Reaction R00948. No gene is listed for this step.
(2) ADP-glucose => Amylose. Reaction R02421. No gene is listed for this step.
(3) Amylose <=> Starch (R02110, EC 2.4.1.18). Catalysed by 1,4-alpha-glucan branching enzyme: glgB (CP968_10635).
(4) Starch => Maltodextrin. Starch + n H2O <=> (n+1) Maltodextrin (R11261, EC 3.2.1.68). Catalysed by isoamylase: glgX (CP968_08065), glgX (CP968_10520).
(5) Maltodextrin <=> 1-alpha-D-[(1->4)-alpha-D-Glucosyl](n-1)-alpha-D-glucopyranoside (R01824, EC 5.4.99.15). Catalysed by (1->4)-alpha-D-glucan 1-alpha-D-glucosylmutase: treY (CP968_08075).
(6) 1-alpha-D-[(1->4)-alpha-D-Glucosyl](n-1)-alpha-D-glucopyranoside => alpha,alpha-Trehalose. 1-alpha-D-[(1->4)-alpha-D-Glucosyl](n-1)-alpha-D-glucopyranoside + H2O <=> alpha,alpha-Trehalose + Maltodextrin (R11256, EC 3.2.1.141). Catalysed by maltooligosyltrehalose trehalohydrolase: treZ (CP968_08090).

Further reactions
D-Glucose 1-phosphate => UDP-glucose. UTP + D-Glucose 1-phosphate <=> Diphosphate + UDP-glucose (R00289, EC 2.7.7.9). Catalysed by UTP--glucose-1-phosphate uridylyltransferase: galU (CP968_19725).
Starch => D-Glucose 1-phosphate. Starch + Orthophosphate <=> Amylose + D-Glucose 1-phosphate (R02111, EC 2.4.1.1). Catalysed by glycogen phosphorylase: CP968_10615; 4-alpha-glucanotransferase: CP968_21830.
D-Glucose 1-phosphate => CDP-glucose. CTP + D-Glucose 1-phosphate <=> Diphosphate + CDP-glucose (R00956, EC 2.7.7.33). Catalysed by glucose-1-phosphate cytidylyltransferase: CP968_05855.
D-Glucose => D-Glucose 6-phosphate. ATP + D-Glucose <=> ADP + D-Glucose 6-phosphate (R00299, EC 2.7.1.2). Catalysed by glucokinase: CP968_07240, CP968_09095, CP968_18670, CP968_24040.
D-Glucose 6-phosphate <=> D-Fructose 6-phosphate (R00771, EC 5.3.1.9). Catalysed by glucose-6-phosphate isomerase: CP968_25080.
UDP-glucose + D-Glucose 6-phosphate => alpha,alpha'-Trehalose 6-phosphate. UDP-glucose + alpha-D-Glucose 6-phosphate <=> UDP + alpha,alpha'-Trehalose 6-phosphate (R02737, EC 2.4.1.15). Catalysed by trehalose 6-phosphate synthase: CP968_18690.
alpha,alpha'-Trehalose 6-phosphate => alpha,alpha-Trehalose. alpha,alpha'-Trehalose 6-phosphate + H2O <=> alpha,alpha-Trehalose + Orthophosphate (R02778, EC 3.1.3.12). Catalysed by trehalose 6-phosphate phosphatase: otsB (CP968_18685).
alpha,alpha-Trehalose => alpha,alpha'-Trehalose 6-phosphate. alpha,alpha-Trehalose + Protein N(pi)-phospho-L-histidine <=> alpha,alpha'-Trehalose 6-phosphate + Protein histidine (R02780, EC 2.7.1.201). Catalysed by sugar PTS system EIIA component: CP968_27685.
alpha-Maltose 1-phosphate => Amylose. alpha-Maltose 1-phosphate + Amylose(n) <=> Orthophosphate + Amylose(n+2) (R09994, EC 2.4.99.16). Catalysed by starch synthase (maltosyl-transferring): CP968_10620.
Cellobiose => D-Glucose. Cellobiose + H2O <=> 2 D-Glucose (R00306, EC 3.2.1.21). Catalysed by beta-glucosidase: CP968_22855, CP968_28150, CP968_30165; beta-glucosidase: CP968_21290, CP968_30195.
6-Phospho-beta-D-glucosyl-(1,4)-D-glucose => D-Glucose 6-phosphate + D-Glucose. 6-Phospho-beta-D-glucosyl-(1,4)-D-glucose + H2O <=> D-Glucose + D-Glucose 6-phosphate (R00839, EC 3.2.1.86). Catalysed by 6-phospho-beta-glucosidase: CP968_06650, CP968_21795.
Cellodextrin => Cellobiose + D-Glucose. Cellodextrin + (n-2) H2O <=> (n-2) D-Glucose + Cellobiose (R02887, EC 3.2.1.21). Catalysed by beta-glucosidase: CP968_22855, CP968_28150, CP968_30165; beta-glucosidase: CP968_21290, CP968_30195.
Starch <=> Dextrin + Maltose (R02112, EC 3.2.1.1). Catalysed by alpha-amylase: CP968_23605; maltose alpha-D-glucosyltransferase / alpha-amylase: treS (CP968_10625).
Maltose => D-Glucose. Maltose + H2O <=> 2 D-Glucose (R00028, EC 3.2.1.20). Catalysed by alpha-glucosidase: CP968_08850, CP968_23575, CP968_23595, CP968_27665.
Maltose <=> alpha,alpha-Trehalose (R01557, EC 5.4.99.16). Catalysed by maltose alpha-D-glucosyltransferase / alpha-amylase: treS.
Maltose => Maltose 6'-phosphate. Protein N(pi)-phospho-L-histidine + Maltose <=> Protein histidine + Maltose 6'-phosphate (R04111, EC 2.7.1.208). Catalysed by sugar PTS system EIIA component: CP968_27685.
Maltose => D-Glucose + Amylose. Amylose + n D-Glucose <=> n Maltose (R05196, EC 2.4.1.25). Catalysed by 4-alpha-glucanotransferase: CP968_21830.
Maltose => alpha-Maltose 1-phosphate. ATP + Maltose <=> ADP + alpha-Maltose 1-phosphate (R09945, EC 2.7.1.175). Catalysed by maltokinase: CP968_10630.
Maltodextrin => Maltose. Maltodextrin + H2O <=> Maltose (R11262, EC 3.2.1.1). Catalysed by alpha-amylase: CP968_23605; maltose alpha-D-glucosyltransferase / alpha-amylase: treS.
Sucrose => D-Glucose + D-Fructose. Sucrose + H2O <=> D-Fructose + D-Glucose (R00801, EC 3.2.1.20). Catalysed by alpha-glucosidase: CP968_08850, CP968_23575, CP968_23595, CP968_27665.
D-Fructose => D-Fructose 6-phosphate. ATP + D-Fructose <=> ADP + D-Fructose 6-phosphate (R00760, EC 2.7.1.4). Catalysed by fructokinase: CP968_25005, CP968_31540.
Sucrose => Sucrose 6-phosphate. Sucrose + Protein N(pi)-phospho-L-histidine <=> Sucrose 6-phosphate + Protein histidine (R00811, EC 2.7.1.211). Catalysed by sucrose PTS system EIIBCA or EIIBC component: CP968_18735.
beta-D-Glucoside => D-Glucose. beta-D-Glucoside + H2O <=> D-Glucose + ROH (R03527, EC 3.2.1.21). Catalysed by beta-glucosidase: CP968_22855, CP968_28150, CP968_30165; beta-glucosidase: CP968_21290, CP968_30195.

This pathway is Starch and sucrose metabolism - Streptomyces subrutilus.
KEGG pathway ssub00500
Class: Metabolism > Carbohydrate metabolism
